# bisoprolol pharmacodynamics pathway

Organism: Pan paniscus
Source: Rat Genome Database Pathway Ontology annotations
Evidence codes: ISO sequence orthology

The pathway of bisoprolol-target interaction and of the biochemical or physiological responses to drug. The drug is a selective antagonist of beta adrenergic type 1 receptor. Genetic variations can cause differences in the response of the organism to the drug.

Genes annotated directly: ISO from SMPDB (60):
KCNJ8, PRKAR1A, PLCB1, TPM1, ATP1A4, HCN4, DLG1, ABCC8, KCND3, KCNE1, CACNA1C, ATP1B3, KCNIP2, KCNH2, ITPR1, PRKACA, CACNA1H, FXYD2, KCNA5, SCN5A, CHRM2, AGTR1, ATP1A3, TNNI3, ATP1A1,
KCNJ4, TNNT3, KCNJ5, ATP1A2, SNTB1, ATP1B4, CALM1, TNNT2, KCNK1, CACNB1, MYLK, ADRB1, ABCC9, SNTA1, CACNA2D2, ATP1B1, TNNT1, KCNQ1, TNNI1, KCNE2, KCNJ3, CACNA1G, KCNJ2, ALG10B, ATP1B2,
TPM2, TNNC1, RYR2, TNNC2, TNNI2, KCNJ11, SLC8A1, PLN, ATP2A2, SNTB2

Identifier: PW:0002158
Parent terms: is a bisoprolol drug pathway
